Organism: Micavibrio aeruginosavorus ARL-13. Proteins placed by automatic annotation (unreviewed entries).

Member: D-alanine--D-alanine ligase (EC 6.3.2.4). Genes: ddl (MICA_1897, G2KMB2)
  2 D-alanine + ATP = D-alanyl-D-alanine + ADP + phosphate + H(+) [RHEA:11224]
Member: UDP-N-acetylmuramate dehydrogenase (EC 1.3.1.98). Genes: murB (MICA_1898, G2KMB3)
  UDP-N-acetyl-alpha-D-muramate + NADP(+) = UDP-N-acetyl-3-O-(1-carboxyvinyl)-alpha-D-glucosamine + NADPH + H(+) [RHEA:12248]
Member: UDP-N-acetylmuramoyl-L-alanine--D-glutamate ligase (EC 6.3.2.9). Genes: murD (MICA_1902, G2KMB7)
  UDP-N-acetyl-alpha-D-muramoyl-L-alanine + D-glutamate + ATP = UDP-N-acetyl-alpha-D-muramoyl-L-alanyl-D-glutamate + ADP + phosphate + H(+) [RHEA:16429]
Member: UDP-N-acetylglucosamine 1-carboxyvinyltransferase (EC 2.5.1.7). Genes: murA (MICA_617, G2KN20)
  phosphoenolpyruvate + UDP-N-acetyl-alpha-D-glucosamine = UDP-N-acetyl-3-O-(1-carboxyvinyl)-alpha-D-glucosamine + phosphate [RHEA:18681]
Member: UDP-N-acetylmuramate--L-alanine ligase (EC 6.3.2.8). Genes: murC (MICA_1899, G2KMB4)
  UDP-N-acetyl-alpha-D-muramate + L-alanine + ATP = UDP-N-acetyl-alpha-D-muramoyl-L-alanine + ADP + phosphate + H(+) [RHEA:23372]
Member: UDP-N-acetylmuramoyl-L-alanyl-D-glutamate--2,6-diaminopimelate ligase (EC 6.3.2.13). Genes: murE (MICA_1905, G2KMC0)
  UDP-N-acetyl-alpha-D-muramoyl-L-alanyl-D-glutamate + meso-2,6-diaminopimelate + ATP = UDP-N-acetyl-alpha-D-muramoyl-L-alanyl-gamma-D-glutamyl-meso-2,6-diaminopimelate + ADP + phosphate + H(+) [RHEA:23676]
Member: peptidoglycan glycosyltransferase (EC 2.4.99.28). Genes: mrdB (MICA_1862, G2KM79), MICA_814 (G2KRA1), MICA_2295 (G2KT54)
  [GlcNAc-(1->4)-Mur2Ac(oyl-L-Ala-gamma-D-Glu-L-Lys-D-Ala-D-Ala)](n)-di-trans,octa-cis-undecaprenyl diphosphate + beta-D-GlcNAc-(1->4)-Mur2Ac(oyl-L-Ala-gamma-D-Glu-L-Lys-D-Ala-D-Ala)-di-trans,octa-cis-undecaprenyl diphosphate = [GlcNAc-(1->4)-Mur2Ac(oyl-L-Ala-gamma-D-Glu-L-Lys-D-Ala-D-Ala)](n+1)-di-trans,octa-cis-undecaprenyl diphosphate + di-trans,octa-cis-undecaprenyl diphosphate + H(+) [RHEA:23708]
Member: UDP-N-acetylmuramoyl-tripeptide--D-alanyl-D-alanine ligase (EC 6.3.2.10). Genes: murF (MICA_1904, G2KMB9)
  D-alanyl-D-alanine + UDP-N-acetyl-alpha-D-muramoyl-L-alanyl-gamma-D-glutamyl-meso-2,6-diaminopimelate + ATP = UDP-N-acetyl-alpha-D-muramoyl-L-alanyl-gamma-D-glutamyl-meso-2,6-diaminopimeloyl-D-alanyl-D-alanine + ADP + phosphate + H(+) [RHEA:28374]
Member: phospho-N-acetylmuramoyl-pentapeptide-transferase (EC 2.7.8.13). Genes: mraY (MICA_1903, G2KMB8)
  UDP-N-acetyl-alpha-D-muramoyl-L-alanyl-gamma-D-glutamyl-meso-2,6-diaminopimeloyl-D-alanyl-D-alanine + di-trans,octa-cis-undecaprenyl phosphate = di-trans,octa-cis-undecaprenyl diphospho-N-acetyl-alpha-D-muramoyl-L-alanyl-D-glutamyl-meso-2,6-diaminopimeloyl-D-alanyl-D-alanine + UMP [RHEA:28386]
Member: undecaprenyldiphospho-muramoylpentapeptide beta-N-acetylglucosaminyltransferase (EC 2.4.1.227). Genes: murG (MICA_1900, G2KMB5)
  di-trans,octa-cis-undecaprenyl diphospho-N-acetyl-alpha-D-muramoyl-L-alanyl-D-glutamyl-meso-2,6-diaminopimeloyl-D-alanyl-D-alanine + UDP-N-acetyl-alpha-D-glucosamine = di-trans,octa-cis-undecaprenyl diphospho-[N-acetyl-alpha-D-glucosaminyl-(1->4)]-N-acetyl-alpha-D-muramoyl-L-alanyl-D-glutamyl-meso-2,6-diaminopimeloyl-D-alanyl-D-alanine + UDP + H(+) [RHEA:31227]
Other members. Genes: MICA_971 (G2KLS3), MICA_352 (G2KR45), MICA_1264 (G2KRM4), mviN (MICA_918, G2KSG6)

Pathway: peptidoglycan biosynthesis (cell wall biogenesis) in Micavibrio aeruginosavorus ARL-13.
